Maturation

Organism: Brassica napus
Source: Plant Reactome R-BNA-9675782

Inferred computationally, by protein orthology, from the curated rice pathway; names of forms and residue numbers follow that pathway's proteins.

Parent pathway: Synthesis of DNA

Steps (the source gives no order; links and order are inferred where one step's product is used by another):

Step 1. Recruitment of DNA2 endonuclease
Processive complex:Okazaki fragment:Flap:RPA heterotrimer + Homologues of DNA2 -> Processive complex:Okazaki fragment:Flap:RPA heterotrimer:DNA2
Compartment: nucleoplasm
Where:
  Processive complex:Okazaki fragment:Flap:RPA heterotrimer = complex of Processive complex:Okazaki fragment:Flap, RPA-C
  Processive complex:Okazaki fragment:Flap = complex of Processive complex:Okazaki fragment, Flap
  Processive complex:Okazaki fragment = complex of Processive complex, Okazaki fragment
  Processive complex = complex of DNA polymerase delta tetramer, RNA primer:DNA primer:origin duplex:PCNA homotrimer
  DNA polymerase delta tetramer = complex of Homologues of POLD1, Homologues of POLD2, Ghost homologue of POLD3, Ghost homologue of POLD4
  Homologues of POLD1 = any of LOC106347949, GSBRNA2T00141685001
  Homologues of POLD2 = any of GSBRNA2T00084686001, GSBRNA2T00123169001
  RNA primer:DNA primer:origin duplex:PCNA homotrimer = complex of RNA primer:origin duplex:DNA primer, PCNA homotrimer
  RNA primer:origin duplex:DNA primer = complex of DNA primer, RNA primer:origin duplex:DNA polymerase alpha:primase complex
  RNA primer:origin duplex:DNA polymerase alpha:primase complex = complex of RNA primer, origin of replication, DNA polymerase alpha:primase
  DNA polymerase alpha:primase = complex of Homologues of POLA1, Homologues of POLA2, Homologues of POLA3, Ghost homologue of POLA4
  Homologues of POLA1 = any of GSBRNA2T00030790001, GSBRNA2T00070428001, GSBRNA2T00063471001, GSBRNA2T00112439001
  Homologues of POLA2 = any of LOC106392198, LOC106391223
  Homologues of POLA3 = any of GSBRNA2T00124421001, LOC106375627, LOC106391989
  PCNA homotrimer = complex of 3 Homologues of PCNA
  Homologues of PCNA = any of GSBRNA2T00122168001, LOC106451525, LOC106451515, GSBRNA2T00032100001
  RPA-C = complex of Homologues of RPA3, Ghost homologue of RPA1C, Ghost homologue of RPA2C
  Homologues of RPA3 = any of GSBRNA2T00107793001, GSBRNA2T00131349001, GSBRNA2T00063549001
  Homologues of DNA2 = any of GSBRNA2T00019332001, GSBRNA2T00122262001
  Processive complex:Okazaki fragment:Flap:RPA heterotrimer:DNA2 = complex of Processive complex:Okazaki fragment:Flap:RPA heterotrimer, Homologues of DNA2
Followed by: step 2

Step 2. Removal of RNA primer and dissociation of RPA and DNA2
Processive complex:Okazaki fragment:Flap:RPA heterotrimer:DNA2 -> Processive complex:Okazaki fragment:Remaining flap + RPA-C + Homologues of DNA2 + AMP + CMP + GMP + UMP
Compartment: nucleoplasm
Where:
  Processive complex:Okazaki fragment:Remaining flap = complex of Okazaki fragment, Remaining Flap, origin of replication, PCNA homotrimer, DNA polymerase delta tetramer
  CMP = cytidine 5'-monophosphate(2-)
  GMP = guanosine 5'-monophosphate(2-)
  UMP = uridine 5'-monophosphate(2-)
Followed by: step 1, step 3

Step 3. Removal of remaining Flap
Processive complex:Okazaki fragment:Remaining flap -> Processive complex:nicked DNA from adjacent Okazaki fragments
Compartment: nucleoplasm
Enzyme or catalyst: Homologues of FEN1A, 5'-flap endonuclease activity
Where:
  Processive complex:nicked DNA from adjacent Okazaki fragments = complex of origin of replication, PCNA homotrimer, DNA polymerase delta tetramer, Okazaki fragment minus Flap
  Homologues of FEN1A = any of GSBRNA2T00030601001, GSBRNA2T00120171001, LOC106348720

Step 4. Joining of adjacent Okazaki fragments
Okazaki fragment -> ligated okazaki fragment
Compartment: nucleoplasm
Enzyme or catalyst: Homologues of LIG1, DNA ligase activity (EC 6.5.1)
Where:
  Homologues of LIG1 = any of GSBRNA2T00100625001, GSBRNA2T00122224001, GSBRNA2T00019375001, LOC106346356

Participating genes (29): GSBRNA2T00019332001, GSBRNA2T00019375001, GSBRNA2T00030601001, GSBRNA2T00030790001, GSBRNA2T00032100001, GSBRNA2T00063471001, GSBRNA2T00063549001, GSBRNA2T00070428001, GSBRNA2T00084686001, GSBRNA2T00100625001, GSBRNA2T00107793001, GSBRNA2T00112439001, GSBRNA2T00120171001, GSBRNA2T00122168001, GSBRNA2T00122224001, GSBRNA2T00122262001, GSBRNA2T00123169001, GSBRNA2T00124421001, GSBRNA2T00131349001, GSBRNA2T00141685001, LOC106346356, LOC106347949, LOC106348720, LOC106375627, LOC106391223, LOC106391989, LOC106392198, LOC106451515, LOC106451525